A KEGG organism pathway
Organism: Rhinolophus ferrumequinum (greater horseshoe bat) (Eukaryotes > Animals > Mammals > Chiroptera)
Derived from the reference map by orthology, which does not show that the pathway is active here.

[Reaction sequence 1]
(1) L-Ornithine <=> L-Glutamate 5-semialdehyde. L-Ornithine + 2-Oxoglutarate <=> L-Glutamate 5-semialdehyde + L-Glutamate (R00667, EC 2.6.1.13). Catalysed by ornithine--oxo-acid transaminase: 117012747, OAT (117036185).
(2) L-Glutamate 5-semialdehyde <=> (S)-1-Pyrroline-5-carboxylate. L-Glutamate 5-semialdehyde <=> (S)-1-Pyrroline-5-carboxylate + H2O (R03314). Non-enzymatic.
(3) (S)-1-Pyrroline-5-carboxylate <=> L-Proline. L-Proline + NAD+ <=> (S)-1-Pyrroline-5-carboxylate + NADH + H+ (R01248, EC 1.5.1.2). Catalysed by pyrroline-5-carboxylate reductase: PYCR1 (117012627), PYCR2 (117018683), PYCR3 (117034084). Alternatively: L-Proline + NADP+ <=> (S)-1-Pyrroline-5-carboxylate + NADPH + H+ (R01251, EC 1.5.1.2). Catalysed by pyrroline-5-carboxylate reductase: PYCR1, PYCR2, PYCR3.
(4) L-Proline => (S)-1-Pyrroline-5-carboxylate. L-Proline + Quinone <=> (S)-1-Pyrroline-5-carboxylate + Hydroquinone (R01253, EC 1.5.5.2). Catalysed by proline dehydrogenase: PRODH (117017426).

[Reaction sequence 2]
(1) L-Arginine <=> Guanidinoacetate. L-Arginine + Glycine <=> L-Ornithine + Guanidinoacetate (R00565, EC 2.1.4.1). Catalysed by glycine amidinotransferase: GATM (117023921).
(2) Guanidinoacetate => Creatine. S-Adenosyl-L-methionine + Guanidinoacetate <=> S-Adenosyl-L-homocysteine + Creatine (R01883, EC 2.1.1.2). Catalysed by guanidinoacetate N-methyltransferase: GAMT (117037420).
(3) Creatine => Phosphocreatine. ATP + Creatine <=> ADP + Phosphocreatine (R01881, EC 2.7.3.2). Catalysed by creatine kinase: CKB (117023295), 117023588, CKMT2 (117024719); creatine kinase M-type: CKM (117034725).
(4) Phosphocreatine => Creatinine. Phosphocreatine <=> Creatinine + Orthophosphate (R07420). Non-enzymatic.

[Reaction sequence 3]
(1) L-Glutamate => L-Glutamyl 5-phosphate. ATP + L-Glutamate <=> ADP + L-Glutamyl 5-phosphate (R00239, EC 2.7.2.11). Catalysed by delta-1-pyrroline-5-carboxylate synthetase: ALDH18A1 (117035834).
(2) L-Glutamyl 5-phosphate => L-Glutamate 5-semialdehyde. L-Glutamate 5-semialdehyde + Orthophosphate + NADP+ <=> L-Glutamyl 5-phosphate + NADPH + H+ (R03313, EC 1.2.1.41). Catalysed by delta-1-pyrroline-5-carboxylate synthetase: ALDH18A1.
(3) L-Glutamate 5-semialdehyde <=> (S)-1-Pyrroline-5-carboxylate. L-Glutamate 5-semialdehyde <=> (S)-1-Pyrroline-5-carboxylate + H2O (R03314). Non-enzymatic.
(4) (S)-1-Pyrroline-5-carboxylate <=> L-Proline. Reaction R01251 (PYCR1, PYCR2, PYCR3), as in step 3 of reaction sequence 1.

[Reaction sequence 4]
(1) L-Arginine => L-Ornithine. L-Arginine + H2O <=> L-Ornithine + Urea (R00551, EC 3.5.3.1). Catalysed by arginase: ARG1 (117020787), ARG2 (117022911).
(2) L-Ornithine => Putrescine. L-Ornithine <=> Putrescine + CO2 (R00670, EC 4.1.1.17). Catalysed by ornithine decarboxylase: 117027048, ODC1 (117033268).

[Reaction sequence 5 (genes listed for only part of it)]
(1) Putrescine => N-Acetylputrescine. Reaction R01156. No gene is listed for this step.
(2) N-Acetylputrescine => N4-Acetylaminobutanal. N-Acetylputrescine + H2O + Oxygen <=> N4-Acetylaminobutanal + Ammonia + Hydrogen peroxide (R04025, EC 1.4.3.4). Catalysed by monoamine oxidase: 117022945, MAOB (117027707).
(3) N4-Acetylaminobutanal => 4-Acetamidobutanoate. N4-Acetylaminobutanal + NAD+ + H2O <=> 4-Acetamidobutanoate + NADH + H+ (R05050, EC 1.2.1.3). Catalysed by aldehyde dehydrogenase (NAD+): ALDH3A2 (117013164), ALDH2 (117017704), ALDH1B1 (117032329), ALDH16A1 (117034846); aldehyde dehydrogenase family 9 member A1: ALDH9A1 (117014975); aldehyde dehydrogenase family 7 member A1: ALDH7A1 (117024968).
(4) 4-Acetamidobutanoate => 4-Aminobutanoate. Reaction R01987. No gene is listed for this step.

[Reaction sequence 6 (genes listed for only part of it)]
(1) L-Arginine => Agmatine. L-Arginine <=> Agmatine + CO2 (R00566, EC 4.1.1.19). Catalysed by arginine decarboxylase: AZIN2 (117027610).
(2) Agmatine => Putrescine. Reaction R01157. No gene is listed for this step.
(3) New starting compound: S-Adenosyl-L-methionine => S-Adenosylmethioninamine. S-Adenosyl-L-methionine + H+ <=> S-Adenosylmethioninamine + CO2 (R00178, EC 4.1.1.50). Catalysed by S-adenosylmethionine decarboxylase: AMD1 (117015473).
(4) S-Adenosylmethioninamine + Putrescine => Spermidine. S-Adenosylmethioninamine + Putrescine <=> 5'-Methylthioadenosine + Spermidine (R01920, EC 2.5.1.16). Catalysed by spermidine synthase: SRM (117027579).

[Further reactions]
  L-Glutamate 5-semialdehyde => L-Glutamate. L-Glutamate 5-semialdehyde + NADP+ + H2O <=> L-Glutamate + NADPH + H+ (R13148, EC 1.2.1.88). Catalysed by 1-pyrroline-5-carboxylate dehydrogenase: ALDH4A1 (117026599).
  L-Arginine => N(omega)-Hydroxyarginine. L-Arginine + Oxygen + NADPH + H+ <=> N(omega)-Hydroxyarginine + NADP+ + H2O (R00558, EC 1.14.13.39). Catalysed by nitric-oxide synthase, brain: NOS1 (117017522); nitric-oxide synthase, inducible: NOS2 (117012675); nitric-oxide synthase, endothelial: NOS3 (117018217).
  N(omega)-Hydroxyarginine => Nitric oxide. NADPH + 2 N(omega)-Hydroxyarginine + 2 Oxygen + H+ <=> NADP+ + 2 Nitric oxide + 2 L-Citrulline + 2 H2O (R00111, EC 1.14.13.39). Catalysed by nitric-oxide synthase, brain: NOS1; nitric-oxide synthase, inducible: NOS2; nitric-oxide synthase, endothelial: NOS3.
  4-Guanidinobutanoate <=> 4-Aminobutanoate. 4-Guanidinobutanoate + H2O <=> 4-Aminobutanoate + Urea (R01990, EC 3.5.3.7). Catalysed by taurocyamine/4-guanidinobutanoate/3-guanidinopropanoate hydrolase: AGMAT (117027153).
  4-Aminobutanoate => 4-Guanidinobutanoate. L-Arginine + 4-Aminobutanoate <=> L-Ornithine + 4-Guanidinobutanoate (R01989, EC 2.1.4.1). Catalysed by glycine amidinotransferase: GATM.
  4-Aminobutanoate <=> Homocarnosine. ATP + L-Histidine + 4-Aminobutanoate <=> ADP + Orthophosphate + Homocarnosine (R01991, EC 6.3.2.11). Catalysed by carnosine synthase: CARNS1 (117029820).
  4-Aminobutanoate => Homocarnosine. Homocarnosine + H2O <=> 4-Aminobutanoate + L-Histidine (R01992, EC 3.4.13.18, 3.4.13.20). Catalysed by beta-Ala-His dipeptidase: CNDP1 (117011739); cytosolic nonspecific dipeptidase: CNDP2 (117011740).
  Putrescine => 4-Aminobutyraldehyde. Putrescine + Oxygen + H2O <=> 4-Aminobutyraldehyde + Ammonia + Hydrogen peroxide (R01151, EC 1.4.3.22). Catalysed by diamine oxidase: AOC1 (117017972).
  4-Aminobutyraldehyde => 4-Aminobutanoate. 4-Aminobutyraldehyde + NADP+ + H2O <=> 4-Aminobutanoate + NADPH + H+ (R01986, EC 1.2.1.3). Catalysed by aldehyde dehydrogenase (NAD+): ALDH3A2, ALDH2, ALDH1B1, ALDH16A1; aldehyde dehydrogenase family 9 member A1: ALDH9A1; aldehyde dehydrogenase family 7 member A1: ALDH7A1.
  4-Aminobutyraldehyde => 4-Aminobutanoate. 4-Aminobutyraldehyde + NAD+ + H2O <=> 4-Aminobutanoate + NADH + H+ (R02549, EC 1.2.1.3). Catalysed by aldehyde dehydrogenase (NAD+): ALDH3A2, ALDH2, ALDH1B1, ALDH16A1; aldehyde dehydrogenase family 9 member A1: ALDH9A1; aldehyde dehydrogenase family 7 member A1: ALDH7A1.
  Putrescine => N-Acetylputrescine. Acetyl-CoA + Putrescine <=> CoA + N-Acetylputrescine (R01154, EC 2.3.1.57). Catalysed by diamine N-acetyltransferase: SAT2 (117012679), 117020230, SAT1 (117023908).
  S-Adenosylmethioninamine + Spermidine => Spermine. S-Adenosylmethioninamine + Spermidine <=> 5'-Methylthioadenosine + Spermine (R02869, EC 2.5.1.22). Catalysed by spermine synthase: 117023620, SMS (117030210).
  Spermine => Spermidine. Spermine + Oxygen + H2O <=> Spermidine + 3-Aminopropanal + Hydrogen peroxide (R09076, EC 1.5.3.16). Catalysed by spermine oxidase: SMOX (117016042).
  L-Glutamate 5-semialdehyde => L-Glutamate. L-Glutamate 5-semialdehyde + NAD+ + H2O <=> L-Glutamate + NADH + H+ (R00245, EC 1.2.1.88). Catalysed by 1-pyrroline-5-carboxylate dehydrogenase: ALDH4A1.
  (S)-1-Pyrroline-5-carboxylate => L-Glutamate. (S)-1-Pyrroline-5-carboxylate + NAD+ + 2 H2O <=> L-Glutamate + NADH + H+ (R00707, EC 1.2.1.88). Catalysed by 1-pyrroline-5-carboxylate dehydrogenase: ALDH4A1.
  L-Proline => Hydroxyproline. L-Proline + 2-Oxoglutarate + Oxygen <=> Hydroxyproline + Succinate + CO2 (R01252, EC 1.14.11.2). Catalysed by prolyl 4-hydroxylase: P4HA2 (117016931), P4HA3 (117029818), P4HA1 (117035973).
  Hydroxyproline => L-1-Pyrroline-3-hydroxy-5-carboxylate. Hydroxyproline + Quinone <=> L-1-Pyrroline-3-hydroxy-5-carboxylate + Hydroquinone (R03295, EC 1.5.5.3). Catalysed by hydroxyproline dehydrogenase: PRODH2 (117034953).
  L-1-Pyrroline-3-hydroxy-5-carboxylate => Hydroxyproline. Hydroxyproline + NAD+ <=> L-1-Pyrroline-3-hydroxy-5-carboxylate + NADH + H+ (R03291, EC 1.5.1.2). Catalysed by pyrroline-5-carboxylate reductase: PYCR1, PYCR2, PYCR3.
  L-1-Pyrroline-3-hydroxy-5-carboxylate => Hydroxyproline. Hydroxyproline + NADP+ <=> L-1-Pyrroline-3-hydroxy-5-carboxylate + NADPH + H+ (R03293, EC 1.5.1.2). Catalysed by pyrroline-5-carboxylate reductase: PYCR1, PYCR2, PYCR3.
  L-4-Hydroxyglutamate semialdehyde => L-erythro-4-Hydroxyglutamate. L-erythro-4-Hydroxyglutamate + NADH + H+ <=> L-4-Hydroxyglutamate semialdehyde + NAD+ + H2O (R05051, EC 1.2.1.88). Catalysed by 1-pyrroline-5-carboxylate dehydrogenase: ALDH4A1.
  L-erythro-4-Hydroxyglutamate => (4R)-4-Hydroxy-2-oxoglutarate. L-erythro-4-Hydroxyglutamate + 2-Oxoglutarate <=> (4R)-4-Hydroxy-2-oxoglutarate + L-Glutamate (R05052, EC 2.6.1.1). Catalysed by aspartate aminotransferase, cytoplasmic: GOT1 (117036320); aspartate aminotransferase, mitochondrial: GOT2 (117035028).
  (4R)-4-Hydroxy-2-oxoglutarate => Glyoxylate + Pyruvate. (4R)-4-Hydroxy-2-oxoglutarate <=> Pyruvate + Glyoxylate (R00471, EC 4.1.3.16). Catalysed by 4-hydroxy-2-oxoglutarate aldolase: HOGA1 (117036234).
  L-1-Pyrroline-3-hydroxy-5-carboxylate => L-erythro-4-Hydroxyglutamate. L-1-Pyrroline-3-hydroxy-5-carboxylate + NAD+ + 2 H2O <=> L-erythro-4-Hydroxyglutamate + NADH + H+ (R04444, EC 1.2.1.88). Catalysed by 1-pyrroline-5-carboxylate dehydrogenase: ALDH4A1.
  L-1-Pyrroline-3-hydroxy-5-carboxylate => L-erythro-4-Hydroxyglutamate. L-1-Pyrroline-3-hydroxy-5-carboxylate + NADP+ + 2 H2O <=> L-erythro-4-Hydroxyglutamate + NADPH + H+ (R04445, EC 1.2.1.88). Catalysed by 1-pyrroline-5-carboxylate dehydrogenase: ALDH4A1.
  D-Proline => 1-Pyrroline-2-carboxylate. D-Proline + Oxygen <=> 1-Pyrroline-2-carboxylate + Hydrogen peroxide (R02894, EC 1.4.3.3). Catalysed by D-amino-acid oxidase: DAO (117017372).
  Peptide => L-Proline. Peptide + H2O <=> L-Proline + Peptide (R00135, EC 3.4.11.5). Catalysed by cytosol aminopeptidase: LAP3 (117022354).
  trans-3-Hydroxy-L-proline => 1-Pyrroline-2-carboxylate. trans-3-Hydroxy-L-proline <=> 1-Pyrroline-2-carboxylate + H2O (R04374, EC 4.2.1.77). Catalysed by trans-L-3-hydroxyproline dehydratase: L3HYPDH (117023350).

Name of this pathway: Arginine and proline metabolism - Rhinolophus ferrumequinum (greater horseshoe bat)
KEGG pathway rfq00330
Class: Metabolism > Amino acid metabolism

[Modules complete in this genome]
  Polyamine biosynthesis, arginine => ornithine => putrescine (M00134)
  GABA biosynthesis, eukaryotes, putrescine => GABA (M00135)
  Creatine pathway (M00047)
  Proline biosynthesis, glutamate => proline (M00015)
  Proline degradation, proline => glutamate (M00970)
  Proline metabolism (M00972)
